Organism: Cucumis sativus
Source: MapMan bin assignment (MapMan store resource 536)

Genes assigned to this bin (1):
- csav3_1g045560

MapMan bin: Photosynthesis > calvin cycle > ribulose-1,5-bisphosphat carboxylase/oxygenase (RuBisCo) activity > RuBisCo assembly > assembly factor (RAF1)
Identifier: 1.2.1.2.5
Parent bin: Photosynthesis > calvin cycle > ribulose-1,5-bisphosphat carboxylase/oxygenase (RuBisCo) activity > RuBisCo assembly
